Organism: Candidatus Entotheonella gemina. Proteins placed by automatic annotation (unreviewed entries).

Sub-pathway: malonyl-CoA from acetyl-CoA
Step 1 of 1: acetyl-CoA carboxytransferase (EC 2.1.3.15). Genes: ETSY2_16095 (W4M8T0)
  N(6)-carboxybiotinyl-L-lysyl-[protein] + acetyl-CoA = N(6)-biotinyl-L-lysyl-[protein] + malonyl-CoA [RHEA:54728]

Pathway: malonyl-CoA biosynthesis (lipid metabolism) in Candidatus Entotheonella gemina.
